RNA processing > RNA modification > N6-threonylcarbamoylation > KEOPS/EKC threonylcarbamoyl-AMP synthase complex > component KAE1
Beta vulgaris, MapMan bin assignment (PLAZA 5.0)

Identifier: 16.5.2.2.1
Parent bin: RNA processing > RNA modification > N6-threonylcarbamoylation > KEOPS/EKC threonylcarbamoyl-AMP synthase complex

Genes assigned to this bin (1):
- EL10Ac3g06008
